A KEGG organism pathway
Organism: Segatella copri (Prokaryotes > Bacteria > Bacteroidota > Segatella)
Projected from a reference pathway through KEGG orthologs, so not all of it need apply to this organism.
Only part of this genome's gene assignments is listed here.

## Reactions
- beta-Alanine => Pantothenate. ATP + (R)-Pantoate + beta-Alanine <=> AMP + Diphosphate + Pantothenate (R02473, EC 6.3.2.1). Catalysed by pantoate--beta-alanine ligase: panC (LK433_11140).
- L-Aspartate => beta-Alanine. L-Aspartate <=> beta-Alanine + CO2 (R00489, EC 4.1.1.11). Catalysed by aspartate 1-decarboxylase: LK433_11135.

The pathway described above: beta-Alanine metabolism - Segatella copri
KEGG pathway pcoi00410
Class: Metabolism > Metabolism of other amino acids
